AMP biosynthesis via de novo pathway in Vibrio renipiscarius

Class: Purine metabolism. Proteins placed by automatic annotation (unreviewed entries).

Sub-pathway: AMP from IMP
Step 1 of 2: adenylosuccinate synthase (EC 6.3.4.4). Genes: purA (OJ16_15570, A0A0C2K2N9), purA (OJ16_10790, A0A0C2KGT4)
  IMP + L-aspartate + GTP = N(6)-(1,2-dicarboxyethyl)-AMP + GDP + phosphate + 2 H(+) [RHEA:15753]
Step 2 of 2: adenylosuccinate lyase (EC 4.3.2.2). Genes: OJ16_02040 (A0A0C2P6E5)
  (2S)-2-[5-amino-1-(5-phospho-beta-D-ribosyl)imidazole-4-carboxamido]succinate = 5-amino-1-(5-phospho-beta-D-ribosyl)imidazole-4-carboxamide + fumarate [RHEA:23920]
  N(6)-(1,2-dicarboxyethyl)-AMP = fumarate + AMP [RHEA:16853]
